L-alanine degradation via dehydrogenase pathway in Marinobacter mobilis

Class: Amino-acid degradation. Proteins placed by automatic annotation (unreviewed entries).

Sub-pathway: NH(3) and pyruvate from L-alanine
Step 1 of 1: alanine dehydrogenase (EC 1.4.1.1). Genes: SAMN04487960_10183 (A0A1H2Q1T9)
  L-alanine + NAD(+) + H2O = pyruvate + NH4(+) + NADH + H(+) [RHEA:18405]
